Carnitine metabolism in Velazquezella soli

Class: Amine and polyamine metabolism. Proteins placed by automatic annotation (unreviewed entries).

Member: carnitine 3-dehydrogenase (EC 1.1.1.108). Genes: F4695_003396 (A0A7X0JNH9)
  carnitine + NAD(+) = 3-dehydrocarnitine + NADH + H(+) [RHEA:19265]
